Organism: Saccharopolyspora dendranthemae. Proteins placed by automatic annotation (unreviewed entries).

Sub-pathway: D-ribose 5-phosphate from beta-D-ribopyranose
Step 2 of 2: ribokinase (EC 2.7.1.15). Genes: rbsK (FHU35_15384, A0A561U2F6)
  D-ribose + ATP = D-ribose 5-phosphate + ADP + H(+) [RHEA:13697]

Pathway: D-ribose degradation (carbohydrate metabolism) in Saccharopolyspora dendranthemae.
